Fatty acid degradation - Callorhinchus milii (elephant shark)
KEGG pathway cmk00071
Organism: Callorhinchus milii (elephant shark) (Eukaryotes > Animals > other Vertebrates > Cartilaginous fishes)
The steps and any description are KEGG's general ones. This genome's genes are matched to them by orthology.
Class: Metabolism > Lipid metabolism

beta-Oxidation (module M00087, complete in this genome):
(1) Palmitoyl-CoA => trans-Hexadec-2-enoyl-CoA. Palmitoyl-CoA + FAD <=> trans-Hexadec-2-enoyl-CoA + FADH2 (R01279, EC 1.3.3.6, 1.3.8.7, 1.3.8.8). Catalysed by acyl-CoA oxidase: acox3 (103177355), acox1 (103175663); acyl-CoA dehydrogenase: acadm (103174736); long-chain-acyl-CoA dehydrogenase: acadl (103182964).
(2) trans-Hexadec-2-enoyl-CoA <=> (S)-3-Hydroxyhexadecanoyl-CoA. (S)-3-Hydroxyhexadecanoyl-CoA <=> trans-Hexadec-2-enoyl-CoA + H2O (R04738, EC 4.2.1.17). Catalysed by enoyl-CoA hydratase: echs1 (103182105); enoyl-CoA hydratase / long-chain 3-hydroxyacyl-CoA dehydrogenase: 103183149.
(3) (S)-3-Hydroxyhexadecanoyl-CoA <=> 3-Oxopalmitoyl-CoA. (S)-3-Hydroxyhexadecanoyl-CoA + NAD+ <=> 3-Oxopalmitoyl-CoA + NADH + H+ (R04737, EC 1.1.1.211, 1.1.1.35). Catalysed by 3-hydroxyacyl-CoA dehydrogenase: hadh (103182114); enoyl-CoA hydratase / long-chain 3-hydroxyacyl-CoA dehydrogenase: 103183149.
(4) 3-Oxopalmitoyl-CoA <=> Tetradecanoyl-CoA + Acetyl-CoA. Tetradecanoyl-CoA + Acetyl-CoA <=> CoA + 3-Oxopalmitoyl-CoA (R03991, EC 2.3.1.16). Catalysed by acetyl-CoA acyltransferase 2: acaa2 (103187341); acetyl-CoA acyltransferase: hadhb (103183148); acetyl-CoA acyltransferase 1: acaa1 (103191285).
(5) Tetradecanoyl-CoA => trans-Tetradec-2-enoyl-CoA. Tetradecanoyl-CoA + FAD <=> trans-Tetradec-2-enoyl-CoA + FADH2 (R03990, EC 1.3.3.6, 1.3.8.7, 1.3.8.8). Catalysed by acyl-CoA oxidase: acox3, acox1; acyl-CoA dehydrogenase: acadm; long-chain-acyl-CoA dehydrogenase: acadl.
(6) trans-Tetradec-2-enoyl-CoA <=> (S)-3-Hydroxytetradecanoyl-CoA. (S)-3-Hydroxytetradecanoyl-CoA <=> trans-Tetradec-2-enoyl-CoA + H2O (R04740, EC 4.2.1.17). Catalysed by enoyl-CoA hydratase: echs1; enoyl-CoA hydratase / long-chain 3-hydroxyacyl-CoA dehydrogenase: 103183149.
(7) (S)-3-Hydroxytetradecanoyl-CoA <=> 3-Oxotetradecanoyl-CoA. (S)-3-Hydroxytetradecanoyl-CoA + NAD+ <=> 3-Oxotetradecanoyl-CoA + NADH (R04739, EC 1.1.1.211, 1.1.1.35). Catalysed by 3-hydroxyacyl-CoA dehydrogenase: hadh; enoyl-CoA hydratase / long-chain 3-hydroxyacyl-CoA dehydrogenase: 103183149.
(8) 3-Oxotetradecanoyl-CoA <=> Lauroyl-CoA + Acetyl-CoA. Lauroyl-CoA + Acetyl-CoA <=> CoA + 3-Oxotetradecanoyl-CoA (R03858, EC 2.3.1.16). Catalysed by acetyl-CoA acyltransferase 2: acaa2; acetyl-CoA acyltransferase: hadhb; acetyl-CoA acyltransferase 1: acaa1.
(9) Lauroyl-CoA => 2-trans-Dodecenoyl-CoA. Lauroyl-CoA + FAD <=> 2-trans-Dodecenoyl-CoA + FADH2 (R03857, EC 1.3.3.6, 1.3.8.7, 1.3.8.8). Catalysed by acyl-CoA oxidase: acox3, acox1; acyl-CoA dehydrogenase: acadm; long-chain-acyl-CoA dehydrogenase: acadl.
(10) 2-trans-Dodecenoyl-CoA <=> (S)-3-Hydroxydodecanoyl-CoA. (S)-3-Hydroxydodecanoyl-CoA <=> 2-trans-Dodecenoyl-CoA + H2O (R04170, EC 4.2.1.17). Catalysed by enoyl-CoA hydratase: echs1; enoyl-CoA hydratase / long-chain 3-hydroxyacyl-CoA dehydrogenase: 103183149.
(11) (S)-3-Hydroxydodecanoyl-CoA <=> 3-Oxododecanoyl-CoA. (S)-3-Hydroxydodecanoyl-CoA + NAD+ <=> 3-Oxododecanoyl-CoA + NADH + H+ (R04741, EC 1.1.1.211, 1.1.1.35). Catalysed by 3-hydroxyacyl-CoA dehydrogenase: hadh; enoyl-CoA hydratase / long-chain 3-hydroxyacyl-CoA dehydrogenase: 103183149.
(12) 3-Oxododecanoyl-CoA <=> Decanoyl-CoA + Acetyl-CoA. Decanoyl-CoA + Acetyl-CoA <=> CoA + 3-Oxododecanoyl-CoA (R04742, EC 2.3.1.16). Catalysed by acetyl-CoA acyltransferase 2: acaa2; acetyl-CoA acyltransferase: hadhb; acetyl-CoA acyltransferase 1: acaa1.
(13) Decanoyl-CoA => trans-Dec-2-enoyl-CoA. Decanoyl-CoA + FAD <=> trans-Dec-2-enoyl-CoA + FADH2 (R04754, EC 1.3.3.6, 1.3.8.7, 1.3.8.8). Catalysed by acyl-CoA oxidase: acox3, acox1; acyl-CoA dehydrogenase: acadm; long-chain-acyl-CoA dehydrogenase: acadl.
(14) trans-Dec-2-enoyl-CoA <=> (S)-Hydroxydecanoyl-CoA. (S)-Hydroxydecanoyl-CoA <=> trans-Dec-2-enoyl-CoA + H2O (R04744, EC 4.2.1.17). Catalysed by enoyl-CoA hydratase: echs1; enoyl-CoA hydratase / long-chain 3-hydroxyacyl-CoA dehydrogenase: 103183149.
(15) (S)-Hydroxydecanoyl-CoA <=> 3-Oxodecanoyl-CoA. (S)-Hydroxydecanoyl-CoA + NAD+ <=> 3-Oxodecanoyl-CoA + NADH + H+ (R04743, EC 1.1.1.211, 1.1.1.35). Catalysed by 3-hydroxyacyl-CoA dehydrogenase: hadh; enoyl-CoA hydratase / long-chain 3-hydroxyacyl-CoA dehydrogenase: 103183149.
(16) 3-Oxodecanoyl-CoA <=> Octanoyl-CoA + Acetyl-CoA. Octanoyl-CoA + Acetyl-CoA <=> CoA + 3-Oxodecanoyl-CoA (R03778, EC 2.3.1.16). Catalysed by acetyl-CoA acyltransferase 2: acaa2; acetyl-CoA acyltransferase: hadhb; acetyl-CoA acyltransferase 1: acaa1.
(17) Octanoyl-CoA => trans-Oct-2-enoyl-CoA. Octanoyl-CoA + FAD <=> trans-Oct-2-enoyl-CoA + FADH2 (R03777, EC 1.3.3.6, 1.3.8.7, 1.3.8.8). Catalysed by acyl-CoA oxidase: acox3, acox1; acyl-CoA dehydrogenase: acadm; long-chain-acyl-CoA dehydrogenase: acadl.
(18) trans-Oct-2-enoyl-CoA <=> (S)-3-Hydroxyoctanoyl-CoA. (S)-3-Hydroxyoctanoyl-CoA <=> trans-Oct-2-enoyl-CoA + H2O (R04746, EC 4.2.1.17). Catalysed by enoyl-CoA hydratase: echs1; enoyl-CoA hydratase / long-chain 3-hydroxyacyl-CoA dehydrogenase: 103183149.
(19) (S)-3-Hydroxyoctanoyl-CoA <=> 3-Oxooctanoyl-CoA. (S)-3-Hydroxyoctanoyl-CoA + NAD+ <=> 3-Oxooctanoyl-CoA + NADH + H+ (R04745, EC 1.1.1.211, 1.1.1.35). Catalysed by 3-hydroxyacyl-CoA dehydrogenase: hadh; enoyl-CoA hydratase / long-chain 3-hydroxyacyl-CoA dehydrogenase: 103183149.
(20) 3-Oxooctanoyl-CoA <=> Hexanoyl-CoA + Acetyl-CoA. Hexanoyl-CoA + Acetyl-CoA <=> CoA + 3-Oxooctanoyl-CoA (R04747, EC 2.3.1.16). Catalysed by acetyl-CoA acyltransferase 2: acaa2; acetyl-CoA acyltransferase: hadhb; acetyl-CoA acyltransferase 1: acaa1.
(21) Hexanoyl-CoA => trans-Hex-2-enoyl-CoA. Hexanoyl-CoA + FAD <=> trans-Hex-2-enoyl-CoA + FADH2 (R04751, EC 1.3.3.6, 1.3.8.1, 1.3.8.5, 1.3.8.7, 1.3.8.8). Catalysed by acyl-CoA oxidase: acox3, acox1; butyryl-CoA dehydrogenase: acads (103182182); acyl-CoA dehydrogenase: acadm; long-chain-acyl-CoA dehydrogenase: acadl; short-chain 2-methylacyl-CoA dehydrogenase: acadsb (103185437).
(22) trans-Hex-2-enoyl-CoA <=> (S)-Hydroxyhexanoyl-CoA. (S)-Hydroxyhexanoyl-CoA <=> trans-Hex-2-enoyl-CoA + H2O (R04749, EC 4.2.1.17). Catalysed by enoyl-CoA hydratase: echs1; enoyl-CoA hydratase / long-chain 3-hydroxyacyl-CoA dehydrogenase: 103183149.
(23) (S)-Hydroxyhexanoyl-CoA <=> 3-Oxohexanoyl-CoA. (S)-Hydroxyhexanoyl-CoA + NAD+ <=> 3-Oxohexanoyl-CoA + NADH + H+ (R04748, EC 1.1.1.211, 1.1.1.35). Catalysed by 3-hydroxyacyl-CoA dehydrogenase: hadh; enoyl-CoA hydratase / long-chain 3-hydroxyacyl-CoA dehydrogenase: 103183149.
(24) 3-Oxohexanoyl-CoA <=> Butanoyl-CoA + Acetyl-CoA. Acetyl-CoA + Butanoyl-CoA <=> CoA + 3-Oxohexanoyl-CoA (R01177, EC 2.3.1.16, 2.3.1.9). Catalysed by acetyl-CoA C-acetyltransferase: 103178593, acat1 (103186520), 103191217, 121848070; acetyl-CoA acyltransferase 2: acaa2; acetyl-CoA acyltransferase: hadhb; acetyl-CoA acyltransferase 1: acaa1.
(25) Butanoyl-CoA => Crotonoyl-CoA. Butanoyl-CoA + FAD <=> FADH2 + Crotonoyl-CoA (R01175, EC 1.3.3.6, 1.3.8.1, 1.3.8.7). Catalysed by acyl-CoA oxidase: acox3, acox1; butyryl-CoA dehydrogenase: acads; acyl-CoA dehydrogenase: acadm; short-chain 2-methylacyl-CoA dehydrogenase: acadsb.
(26) Crotonoyl-CoA <=> (S)-3-Hydroxybutanoyl-CoA. (S)-3-Hydroxybutanoyl-CoA <=> Crotonoyl-CoA + H2O (R03026, EC 4.2.1.17). Catalysed by enoyl-CoA hydratase: echs1; enoyl-CoA hydratase / long-chain 3-hydroxyacyl-CoA dehydrogenase: 103183149.
(27) (S)-3-Hydroxybutanoyl-CoA <=> Acetoacetyl-CoA. (S)-3-Hydroxybutanoyl-CoA + NAD+ <=> Acetoacetyl-CoA + NADH + H+ (R01975, EC 1.1.1.35). Catalysed by 3-hydroxyacyl-CoA dehydrogenase: hadh.
(28) Acetoacetyl-CoA <=> Acetyl-CoA. 2 Acetyl-CoA <=> CoA + Acetoacetyl-CoA (R00238, EC 2.3.1.16, 2.3.1.9). Catalysed by acetyl-CoA C-acetyltransferase: 103178593, acat1, 103191217, 121848070; acetyl-CoA acyltransferase 2: acaa2; acetyl-CoA acyltransferase: hadhb; acetyl-CoA acyltransferase 1: acaa1.

Further reactions:
- Hexadecanoic acid <=> Palmitoyl-CoA. ATP + Hexadecanoic acid + CoA <=> AMP + Palmitoyl-CoA + Diphosphate (R01280, EC 6.2.1.3). Catalysed by long-chain-fatty-acid---CoA ligase: acsl4a (103178869), 103175318, acsl1a (103178211), acsl5 (103186542), 103183672; long-chain-fatty-acid---CoA ligase: acsbg2 (103183485), 103181022, 103181008.
- L-Palmitoylcarnitine => Palmitoyl-CoA. Palmitoyl-CoA + L-Carnitine <=> CoA + L-Palmitoylcarnitine (R01923, EC 2.3.1.21). Catalysed by carnitine O-palmitoyltransferase 1, liver isoform: 103189456; carnitine O-palmitoyltransferase 2: cpt2 (103191252).
- cis,cis-3,6-Dodecadienoyl-CoA <=> trans,cis-Lauro-2,6-dienoyl-CoA (R04756, EC 5.3.3.8). Catalysed by Delta3-Delta2-enoyl-CoA isomerase: eci1 (103178821); Delta3-Delta2-enoyl-CoA isomerase: eci2 (103184564).
- Primary alcohol <=> Aldehyde. Primary alcohol + NAD+ <=> Aldehyde + NADH + H+ (R00623, EC 1.1.1.1). Catalysed by S-(hydroxymethyl)glutathione dehydrogenase / alcohol dehydrogenase: adh5 (103188743), 121851506.
- Aldehyde <=> Fatty acid. Aldehyde + NAD+ + H2O <=> Fatty acid + NADH + H+ (R00631, EC 1.2.1.3). Catalysed by aldehyde dehydrogenase (NAD+): aldh16a1 (103189441), 103186924, 103184053; aldehyde dehydrogenase family 9 member A1: aldh9a1a.1 (103180031); aldehyde dehydrogenase family 7 member A1: aldh7a1 (103182361).
- Fatty acid => omega-Hydroxy fatty acid. Fatty acid + Oxygen + [Reduced NADPH---hemoprotein reductase] <=> omega-Hydroxy fatty acid + [Oxidized NADPH---hemoprotein reductase] + H2O (R01348, EC 1.14.14.80). Catalysed by long-chain fatty acid omega-monooxygenase: 103183746.

Compounds on the reference map, across all species:
CoA; Acetyl-CoA; Aldehyde; Butanoyl-CoA; Palmitoyl-CoA; Fatty acid; Primary alcohol; Acyl-carrier protein; Hexadecanoic acid; Acetoacetyl-CoA; Reduced rubredoxin; Oxidized rubredoxin; Glutarate; Hexadecanal; Glutaryl-CoA; Long-chain fatty acid; 1-Hexadecanol; Crotonoyl-CoA; (S)-3-Hydroxybutanoyl-CoA; Alkane; Lauroyl-CoA; Octanoyl-CoA; Tetradecanoyl-CoA; L-Palmitoylcarnitine; 2-trans-Dodecenoyl-CoA; omega-Hydroxy fatty acid; (R)-3-Hydroxybutanoyl-CoA; alpha-Hydroxy fatty acid; (S)-3-Hydroxyhexadecanoyl-CoA; 3-Oxopalmitoyl-CoA; (S)-3-Hydroxytetradecanoyl-CoA; 3-Oxotetradecanoyl-CoA; (S)-3-Hydroxydodecanoyl-CoA; 3-Oxododecanoyl-CoA; (S)-Hydroxydecanoyl-CoA; 3-Oxodecanoyl-CoA; (S)-3-Hydroxyoctanoyl-CoA; 3-Oxooctanoyl-CoA; (S)-Hydroxyhexanoyl-CoA; 3-Oxohexanoyl-CoA; Hexanoyl-CoA; trans-Hex-2-enoyl-CoA; trans-Hexadec-2-enoyl-CoA; trans-Tetradec-2-enoyl-CoA; Decanoyl-CoA; trans-Dec-2-enoyl-CoA; trans-Oct-2-enoyl-CoA; trans,cis-Lauro-2,6-dienoyl-CoA; cis,cis-3,6-Dodecadienoyl-CoA; Long-chain acyl-[acyl-carrier protein]

Modules complete in this genome:
- beta-Oxidation, acyl-CoA synthesis (M00086)
- beta-Oxidation (M00087)

Related pathways:
- Citrate cycle (TCA cycle); Fatty acid biosynthesis; Fatty acid elongation; Glycerolipid metabolism; Glyoxylate and dicarboxylate metabolism; Butanoate metabolism
